MapMan bin: Vesicle trafficking > Golgi-ER retrograde trafficking > Coat protein I (COPI) coatomer machinery > coat protein complex > subunit alpha
Species: Brassica rapa
Database: MapMan bin assignment (PLAZA 5.0)
Identifier: 22.2.1.1.1
Parent bin: Vesicle trafficking > Golgi-ER retrograde trafficking > Coat protein I (COPI) coatomer machinery > coat protein complex

Genes assigned to this bin (4):
BraA01t00056Z, BraA08t34308Z, BraA06t27709Z, BraA06t27707Z
